Pathway: Glycine, serine and threonine metabolism - Cucurbita maxima (winter squash)
KEGG pathway cmax00260
Organism: Cucurbita maxima (winter squash) (Eukaryotes > Plants > Eudicots > Cucumber family)
Projected from a reference pathway through KEGG orthologs, so not all of it need apply to this organism.
Class: Metabolism > Amino acid metabolism

Serine is derived from 3-phospho-D-glycerate, an intermediate of glycolysis, and glycine is derived from serine. Threonine is an essential amino acid, which animals cannot synthesize. In bacteria and plants, threonine is derived from aspartate.

## Threonine biosynthesis, aspartate => homoserine => threonine (module M00018, complete in this genome)
(1) L-Aspartate => 4-Phospho-L-aspartate. ATP + L-Aspartate <=> ADP + 4-Phospho-L-aspartate (R00480, EC 2.7.2.4). Catalysed by aspartate kinase: 111487804, 111488972; bifunctional aspartokinase / homoserine dehydrogenase 1: 111472020.
(2) 4-Phospho-L-aspartate => L-Aspartate 4-semialdehyde. L-Aspartate 4-semialdehyde + Orthophosphate + NADP+ <=> 4-Phospho-L-aspartate + NADPH + H+ (R02291, EC 1.2.1.11). Catalysed by aspartate-semialdehyde dehydrogenase: 111487985, 111491326.
(3) L-Aspartate 4-semialdehyde <=> L-Homoserine. L-Homoserine + NAD+ <=> L-Aspartate 4-semialdehyde + NADH + H+ (R01773, EC 1.1.1.3). Catalysed by bifunctional aspartokinase / homoserine dehydrogenase 1: 111472020. Alternatively: L-Homoserine + NADP+ <=> L-Aspartate 4-semialdehyde + NADPH + H+ (R01775, EC 1.1.1.3). Catalysed by bifunctional aspartokinase / homoserine dehydrogenase 1: 111472020.
(4) L-Homoserine => O-Phospho-L-homoserine. ATP + L-Homoserine <=> ADP + O-Phospho-L-homoserine (R01771, EC 2.7.1.39). Catalysed by homoserine kinase: 111468223.
(5) O-Phospho-L-homoserine => L-Threonine. O-Phospho-L-homoserine + H2O <=> L-Threonine + Orthophosphate (R01466, EC 4.2.3.1). Catalysed by threonine synthase: 111485156, 111488612, 111493658.

## Serine biosynthesis, glycerate-3P => serine (module M00020, complete in this genome)
(1) 3-Phospho-D-glycerate <=> 3-Phosphonooxypyruvate. 3-Phospho-D-glycerate + NAD+ <=> 3-Phosphonooxypyruvate + NADH + H+ (R01513, EC 1.1.1.95). Catalysed by D-3-phosphoglycerate dehydrogenase / 2-oxoglutarate reductase: 111479396, 111479899, 111482644, 111493010.
(2) 3-Phosphonooxypyruvate <=> O-Phospho-L-serine. O-Phospho-L-serine + 2-Oxoglutarate <=> 3-Phosphonooxypyruvate + L-Glutamate (R04173, EC 2.6.1.52). Catalysed by phosphoserine aminotransferase: 111470134.
(3) O-Phospho-L-serine => L-Serine. O-Phospho-L-serine + H2O <=> L-Serine + Orthophosphate (R00582, EC 3.1.3.3). Catalysed by phosphoserine phosphatase: 111470473.

## Betaine biosynthesis, choline => betaine (module M00555, complete in this genome)
(1) Choline => Betaine aldehyde. Choline + Oxygen + 2 Reduced ferredoxin + 2 H+ <=> Betaine aldehyde + 2 H2O + 2 Oxidized ferredoxin (R07409, EC 1.14.15.7). Catalysed by choline monooxygenase: 111484916.
(2) Betaine aldehyde => Betaine. Betaine aldehyde + NAD+ + H2O <=> Betaine + NADH + 2 H+ (R02565, EC 1.2.1.8). Catalysed by betaine-aldehyde dehydrogenase: 111485633; aldehyde dehydrogenase family 7 member A1: 111488616. Alternatively: Betaine aldehyde + NADP+ + H2O <=> Betaine + NADPH + 2 H+ (R02566, EC 1.2.1.8). Catalysed by betaine-aldehyde dehydrogenase: 111485633; aldehyde dehydrogenase family 7 member A1: 111488616.

## Glycine cleavage system (module M00621, complete in this genome)
(1) Glycine + Lipoylprotein <=> [Protein]-S8-aminomethyldihydrolipoyllysine + CO2 (R03425, EC 1.4.4.2). Catalysed by glycine cleavage system P protein (glycine dehydrogenase): 111491701, 111495899.
(2) [Protein]-S8-aminomethyldihydrolipoyllysine + Tetrahydrofolate <=> Dihydrolipoylprotein + 5,10-Methylenetetrahydrofolate + Ammonia (R04125, EC 2.1.2.10). Catalysed by glycine cleavage system T protein (aminomethyltransferase): 111490006, 111495448.
(3) Dihydrolipoylprotein => Lipoylprotein. Dihydrolipoylprotein + NAD+ <=> Lipoylprotein + NADH + H+ (R03815, EC 1.8.1.4). Catalysed by dihydrolipoyl dehydrogenase: 111470800, 111494297, 111499118.
(4) From the substrate of step 2: Glycine + Tetrahydrofolate => Ammonia + 5,10-Methylenetetrahydrofolate. Glycine + Tetrahydrofolate + NAD+ <=> 5,10-Methylenetetrahydrofolate + Ammonia + CO2 + NADH + H+ (R01221, EC 1.4.1.27). Catalysed by glycine cleavage system P protein (glycine dehydrogenase): 111491701, 111495899; dihydrolipoyl dehydrogenase: 111470800, 111494297, 111499118; glycine cleavage system T protein (aminomethyltransferase): 111490006, 111495448; glycine cleavage system H protein: 111470652, 111490918, 111495696, 111495697.

## Betaine degradation, bacteria, betaine => pyruvate (module M00975, partly present)
(1) Betaine => N,N-Dimethylglycine. Reaction R13016. No gene is listed for this step.
(2) N,N-Dimethylglycine => Sarcosine. Reaction R01564 or R01565 or R13028. No gene is listed for this step.
(3) Sarcosine => Glycine. Sarcosine + H2O + Oxygen <=> Glycine + Formaldehyde + Hydrogen peroxide (R00610, EC 1.5.3.1). Catalysed by sarcosine oxidase / L-pipecolate oxidase: 111474391.
(4) Glycine <=> L-Serine. 5,10-Methylenetetrahydrofolate + Glycine + H2O <=> Tetrahydrofolate + L-Serine (R00945, EC 2.1.2.1). Catalysed by glycine hydroxymethyltransferase: 111478793, 111479489, 111479708, 111480261, 111482831, 111483109, 111494472, 111495956, 111495957, 111497199, 111499000.
(5) L-Serine => Pyruvate. L-Serine <=> Pyruvate + Ammonia (R00220, EC 4.3.1.19). Catalysed by threonine dehydratase: 111471174, 111477608, 111477609.

## Further reactions
  L-Threonine <=> Glycine. L-Threonine <=> Glycine + Acetaldehyde (R00751, EC 4.1.2.48). Catalysed by threonine aldolase: 111465586, 111466119, 111466135.
  Aminoacetone => Methylglyoxal. Aminoacetone + H2O + Oxygen <=> Methylglyoxal + Ammonia + Hydrogen peroxide (R02529, EC 1.4.3.21). Catalysed by primary-amine oxidase: 111485824, 111491661, 111497663, 111498880, 111498964, 111498965.
  Glycine <=> Glyoxylate. Glycine + 2-Oxoglutarate <=> Glyoxylate + L-Glutamate (R00372, EC 2.6.1.4, 2.6.1.44). Catalysed by alanine-glyoxylate transaminase / (R)-3-amino-2-methylpropionate-pyruvate transaminase: 111470260, 111478223, 111479964, 111482939; alanine-glyoxylate transaminase / serine-glyoxylate transaminase / serine-pyruvate transaminase: 111484368, 111485474, 111497715; glutamate--glyoxylate aminotransferase: 111466383, 111483054, 111483066, 111491846.
  Glycine <=> L-Allothreonine. L-Allothreonine <=> Glycine + Acetaldehyde (R06171, EC 4.1.2.48). Catalysed by threonine aldolase: 111465586, 111466119, 111466135.
  L-Threonine => 2-Oxobutanoate. L-Threonine <=> 2-Oxobutanoate + Ammonia (R00996, EC 4.3.1.19). Catalysed by threonine dehydratase: 111471174, 111477608, 111477609.
  L-Serine <=> Hydroxypyruvate. L-Serine + Pyruvate <=> Hydroxypyruvate + L-Alanine (R00585, EC 2.6.1.51). Catalysed by alanine-glyoxylate transaminase / serine-glyoxylate transaminase / serine-pyruvate transaminase: 111484368, 111485474, 111497715.
  L-Serine <=> Glycine. L-Serine + Glyoxylate <=> Hydroxypyruvate + Glycine (R00588, EC 2.6.1.45). Catalysed by alanine-glyoxylate transaminase / serine-glyoxylate transaminase / serine-pyruvate transaminase: 111484368, 111485474, 111497715.
  L-Serine <=> D-Serine (R00589, EC 5.1.1.18). Catalysed by serine racemase: 111490819.
  L-Serine => L-Tryptophan. L-Serine + Indoleglycerol phosphate <=> L-Tryptophan + D-Glyceraldehyde 3-phosphate + H2O (R02722, EC 4.2.1.20). Catalysed by tryptophan synthase alpha chain: 111466992; tryptophan synthase beta chain: 111480575, 111490065; tryptophan synthase beta chain: 111489338.
  D-Glycerate <=> Hydroxypyruvate. D-Glycerate + NAD+ <=> Hydroxypyruvate + NADH + H+ (R01388, EC 1.1.1.29, 1.1.1.81). Catalysed by glycerate dehydrogenase: 111468468, 111486395; glyoxylate/hydroxypyruvate reductase: 111472755, 111472757.
  D-Glycerate <=> Hydroxypyruvate. D-Glycerate + NADP+ <=> Hydroxypyruvate + NADPH + H+ (R01392, EC 1.1.1.79, 1.1.1.81). Catalysed by glyoxylate/hydroxypyruvate reductase: 111472755, 111472757.
  D-Glycerate => 3-Phospho-D-glycerate. ATP + D-Glycerate <=> ADP + 3-Phospho-D-glycerate (R01514, EC 2.7.1.31). Catalysed by D-glycerate 3-kinase: 111488631, 111497972.
  2-Phospho-D-glycerate <=> 3-Phospho-D-glycerate (R01518, EC 5.4.2.11, 5.4.2.12). Catalysed by 2,3-bisphosphoglycerate-dependent phosphoglycerate mutase: 111495946, 111497455; 2,3-bisphosphoglycerate-independent phosphoglycerate mutase: 111465975, 111478204; 2,3-bisphosphoglycerate-dependent phosphoglycerate mutase: 111499700.

## Compounds on the reference map, across all species
CO2; Ammonia; Pyruvate; Glycine; Glyoxylate; L-Aspartate; L-Serine; L-Tryptophan; L-Cysteine; Tetrahydrofolate; 2-Oxobutanoate; Choline; 5,10-Methylenetetrahydrofolate; Hydroxypyruvate; L-Threonine; 3-Phospho-D-glycerate; Sarcosine; D-Glycerate; L-Homoserine; Creatine; 5-Aminolevulinate; L-Aspartate 4-semialdehyde; Methylglyoxal; Betaine aldehyde; Guanidinoacetate; 2-Phospho-D-glycerate; Betaine; D-Serine; 1,3-Diaminopropane; O-Phospho-L-serine; N,N-Dimethylglycine; O-Phospho-L-homoserine; [Protein]-S8-aminomethyldihydrolipoyllysine; Aminoacetone; Lipoylprotein; L-Cystathionine; Phosphatidylserine; Dihydrolipoylprotein; 4-Phospho-L-aspartate; (R)-1-Aminopropan-2-ol; 3-Phosphonooxypyruvate; L-2,4-Diaminobutanoate; L-2-Amino-3-oxobutanoic acid; L-Allothreonine; Ectoine; N(gamma)-Acetyldiaminobutyrate; 5-Hydroxyectoine; N(alpha)-Acetyl-L-2,4-diaminobutyrate; (2S,3S)-2-Acetamido-3-hydroxy-4-aminobutyrate; 4-Amino-L-allothreonine

## Modules complete in this genome
  Serine biosynthesis, glycerate-3P => serine (M00020)
  Threonine biosynthesis, aspartate => homoserine => threonine (M00018)
  Betaine biosynthesis, choline => betaine (M00555)
  Glycine cleavage system (M00621)

## Related pathways
  Glycolysis / Gluconeogenesis; Citrate cycle (TCA cycle); Purine metabolism; Alanine, aspartate and glutamate metabolism; Cysteine and methionine metabolism; Valine, leucine and isoleucine biosynthesis; Lysine biosynthesis; Arginine and proline metabolism; Cyanoamino acid metabolism; D-Amino acid metabolism; Glycerophospholipid metabolism; Sphingolipid metabolism; Pyruvate metabolism; Glyoxylate and dicarboxylate metabolism; Propanoate metabolism; Porphyrin metabolism; Sulfur metabolism
